# Carbapenem biosynthesis - Leishmania enriettii
KEGG pathway lenr00332
Organism: Leishmania enriettii (Eukaryotes > Protists > Euglenozoa > Kinetoplasts)
Genes are placed on KEGG's reference pathway by orthology. The organism may not use every step.
Class: Metabolism > Biosynthesis of other secondary metabolites

[Reactions]
  L-Glutamate => L-Glutamyl 5-phosphate. ATP + L-Glutamate <=> ADP + L-Glutamyl 5-phosphate (R00239, EC 2.7.2.11). Catalysed by glutamate 5-kinase: CUR178_04047 (94171271), CUR178_05950 (94173137).
  L-Glutamyl 5-phosphate => L-Glutamate 5-semialdehyde. L-Glutamate 5-semialdehyde + Orthophosphate + NADP+ <=> L-Glutamyl 5-phosphate + NADPH + H+ (R03313, EC 1.2.1.41). Catalysed by glutamate-5-semialdehyde dehydrogenase: CUR178_02457 (94169723).
